L-valine degradation in Streptomyces chattanoogensis

Class: Amino-acid degradation. Proteins placed by automatic annotation (unreviewed entries).

Member: valine dehydrogenase (NAD(+)) (EC 1.4.1.23). Genes: ADL29_16630 (A0A0N0GZL2)
  L-valine + NAD(+) + H2O = 3-methyl-2-oxobutanoate + NH4(+) + NADH + H(+) [RHEA:30763]
